A KEGG organism pathway
Organism: Prochlorococcus sp. MIT 0604 (Prokaryotes > Bacteria > Cyanobacteriota > Prochlorococcus)
Derived from the reference map by orthology, which does not show that the pathway is active here.

[Reaction sequence 1]
1) UMP <=> UDP. ATP + UMP <=> ADP + UDP (R00158, EC 2.7.4.22). Catalysed by uridylate kinase: EW14_0568.
2) UDP <=> UTP. ATP + UDP <=> ADP + UTP (R00156, EC 2.7.4.6). Catalysed by nucleoside-diphosphate kinase: EW14_0060.
3) UTP => CTP. ATP + UTP + Ammonia <=> ADP + Orthophosphate + CTP (R00571, EC 6.3.4.2). Catalysed by CTP synthase: EW14_2058. Alternatively: ATP + UTP + L-Glutamine + H2O <=> ADP + Orthophosphate + CTP + L-Glutamate (R00573, EC 6.3.4.2). Catalysed by CTP synthase: EW14_2058.
4) CTP <=> CDP. ATP + CDP <=> ADP + CTP (R00570, EC 2.7.4.6). Catalysed by nucleoside-diphosphate kinase: EW14_0060.

[Reaction sequence 2]
1) L-Glutamine => Carbamoyl phosphate. 2 ATP + L-Glutamine + HCO3- + H2O <=> 2 ADP + Orthophosphate + L-Glutamate + Carbamoyl phosphate (R00575, EC 6.3.5.5). Catalysed by carbamoyl-phosphate synthase large subunit: EW14_1078; carbamoyl-phosphate synthase small subunit: EW14_0939.
2) Carbamoyl phosphate => N-Carbamoyl-L-aspartate. Carbamoyl phosphate + L-Aspartate <=> Orthophosphate + N-Carbamoyl-L-aspartate (R01397, EC 2.1.3.2). Catalysed by aspartate carbamoyltransferase catalytic subunit: EW14_0277.
3) N-Carbamoyl-L-aspartate <=> (S)-Dihydroorotate. (S)-Dihydroorotate + H2O <=> N-Carbamoyl-L-aspartate (R01993, EC 3.5.2.3). Catalysed by dihydroorotase: EW14_0615.
4) (S)-Dihydroorotate <=> Orotate. (S)-Dihydroorotate + Quinone <=> Orotate + Hydroquinone (R01868, EC 1.3.5.2). Catalysed by dihydroorotate dehydrogenase: EW14_0242.
5) Orotate + 5-Phospho-alpha-D-ribose 1-diphosphate <=> Orotidine 5'-phosphate. Orotidine 5'-phosphate + Diphosphate <=> Orotate + 5-Phospho-alpha-D-ribose 1-diphosphate (R01870, EC 2.4.2.10). Catalysed by orotate phosphoribosyltransferase: EW14_0319.
6) Orotidine 5'-phosphate => UMP. Orotidine 5'-phosphate <=> UMP + CO2 (R00965, EC 4.1.1.23). Catalysed by orotidine-5'-phosphate decarboxylase: EW14_1631.

[Reaction sequence 3 (genes listed for only part of it)]
1) UDP => dUDP. Reaction R02018. No gene is listed for this step.
2) dUDP <=> dUTP. ATP + dUDP <=> ADP + dUTP (R02331, EC 2.7.4.6). Catalysed by nucleoside-diphosphate kinase: EW14_0060.
3) dUTP => dUMP. Reaction R02100. No gene is listed for this step.
4) dUMP => dTMP. 5,10-Methylenetetrahydrofolate + dUMP + NADPH + H+ <=> Tetrahydrofolate + dTMP + NADP+ (R06613, EC 2.1.1.148). Catalysed by thymidylate synthase (FAD): EW14_0288.
5) dTMP => dTDP. ATP + dTMP <=> ADP + dTDP (R02094, EC 2.7.4.9). Catalysed by dTMP kinase: EW14_0172.
6) dTDP <=> dTTP. ATP + dTDP <=> ADP + dTTP (R02093, EC 2.7.4.6). Catalysed by nucleoside-diphosphate kinase: EW14_0060.

[Further reactions]
- Uracil => UMP. UMP + Diphosphate <=> Uracil + 5-Phospho-alpha-D-ribose 1-diphosphate (R00966, EC 2.4.2.9). Catalysed by uracil phosphoribosyltransferase: EW14_0866; pyrimidine operon attenuation protein / uracil phosphoribosyltransferase: EW14_1773.
- UMP => Uridine. UMP + H2O <=> Uridine + Orthophosphate (R00963, EC 3.1.3.5). Catalysed by 5'/3'-nucleotidase: EW14_1570.
- Uridine => UMP. ATP + Uridine <=> ADP + UMP (R00964, EC 2.7.1.48). Catalysed by uridine kinase: EW14_1103.
- Uridine => UMP. UTP + Uridine <=> UDP + UMP (R00967). Catalysed by uridine kinase: EW14_1103.
- Uridine => UMP. GTP + Uridine <=> GDP + UMP (R00968, EC 2.7.1.48). Catalysed by uridine kinase: EW14_1103.
- Uridine => UMP. ITP + Uridine <=> IDP + UMP (R00970). Catalysed by uridine kinase: EW14_1103.
- Uridine => UMP. dGTP + Uridine <=> dGDP + UMP (R01880). Catalysed by uridine kinase: EW14_1103.
- Uridine => UMP. dTTP + Uridine <=> dTDP + UMP (R02097). Catalysed by uridine kinase: EW14_1103.
- Uridine => UMP. dCTP + Uridine <=> dCDP + UMP (R02327). Catalysed by uridine kinase: EW14_1103.
- Uridine => UMP. dUTP + Uridine <=> dUDP + UMP (R02332). Catalysed by uridine kinase: EW14_1103.
- dUMP => dUDP. ATP + dUMP <=> ADP + dUDP (R02098, EC 2.7.4.9). Catalysed by dTMP kinase: EW14_0172.
- dUMP => Deoxyuridine. dUMP + H2O <=> Deoxyuridine + Orthophosphate (R02102, EC 3.1.3.5). Catalysed by 5'/3'-nucleotidase: EW14_1570.
- dTMP => Thymidine. dTMP + H2O <=> Thymidine + Orthophosphate (R01569, EC 3.1.3.5). Catalysed by 5'/3'-nucleotidase: EW14_1570.
- dTTP => dTMP. dTTP + H2O <=> dTMP + Diphosphate (R11323, EC 3.6.1.-). Catalysed by nucleoside triphosphate pyrophosphatase: EW14_1392.
- UTP => UMP. UTP + H2O <=> UMP + Diphosphate (R00662, EC 3.6.1.-). Catalysed by nucleoside triphosphate pyrophosphatase: EW14_1392.
- UTP => dUTP. dUTP + Thioredoxin disulfide + H2O <=> UTP + Thioredoxin (R02023, EC 1.17.4.2). Catalysed by ribonucleotide reductase, class II: EW14_0735.
- CTP => CMP. CTP + H2O <=> CMP + Diphosphate (R00515, EC 3.6.1.-). Catalysed by nucleoside triphosphate pyrophosphatase: EW14_1392.
- Cytosine => Uracil. Cytosine + H2O <=> Uracil + Ammonia (R00974, EC 3.5.4.1). Catalysed by cytosine/creatinine deaminase: EW14_1606.
- Cytidine => CMP. ATP + Cytidine <=> ADP + CMP (R00513, EC 2.7.1.48). Catalysed by uridine kinase: EW14_1103.
- CMP => Cytidine. CMP + H2O <=> Cytidine + Orthophosphate (R00511, EC 3.1.3.5). Catalysed by 5'/3'-nucleotidase: EW14_1570.
- Cytidine => CMP. UTP + Cytidine <=> UDP + CMP (R00516). Catalysed by uridine kinase: EW14_1103.
- CMP <=> CDP. ATP + CMP <=> ADP + CDP (R00512, EC 2.7.4.25). Catalysed by pantoate ligase / CMP/dCMP kinase: EW14_1947.
- dCDP <=> dCTP. ATP + dCDP <=> ADP + dCTP (R02326, EC 2.7.4.6). Catalysed by nucleoside-diphosphate kinase: EW14_0060.
- dCMP => Deoxycytidine. dCMP + H2O <=> Deoxycytidine + Orthophosphate (R01664, EC 3.1.3.5). Catalysed by 5'/3'-nucleotidase: EW14_1570.
- dCMP <=> dCDP. ATP + dCMP <=> ADP + dCDP (R01665, EC 2.7.4.25). Catalysed by pantoate ligase / CMP/dCMP kinase: EW14_1947.
- 2'-Deoxy-5-hydroxymethylcytidine-5'-diphosphate => 2'-Deoxy-5-hydroxymethylcytidine-5'-triphosphate. 2'-Deoxy-5-hydroxymethylcytidine-5'-diphosphate + ATP <=> 2'-Deoxy-5-hydroxymethylcytidine-5'-triphosphate + ADP (R00139, EC 2.7.4.6). Catalysed by nucleoside-diphosphate kinase: EW14_0060.
- dCTP => dUTP. dCTP + H2O <=> dUTP + Ammonia (R02325, EC 3.5.4.13). Catalysed by dCTP deaminase: EW14_0289.
- Cytidine => CMP. GTP + Cytidine <=> GDP + CMP (R00517, EC 2.7.1.48). Catalysed by uridine kinase: EW14_1103.
- Cytidine => CMP. dATP + Cytidine <=> dADP + CMP (R01548). Catalysed by uridine kinase: EW14_1103.
- Cytidine => CMP. dGTP + Cytidine <=> dGDP + CMP (R02091). Catalysed by uridine kinase: EW14_1103.
- Cytidine => CMP. dCTP + Cytidine <=> dCDP + CMP (R02371). Catalysed by uridine kinase: EW14_1103.
- Cytidine => CMP. dUTP + Cytidine <=> dUDP + CMP (R02372). Catalysed by uridine kinase: EW14_1103.
- CTP => dCTP. dCTP + Thioredoxin disulfide + H2O <=> CTP + Thioredoxin (R02022, EC 1.17.4.2). Catalysed by ribonucleotide reductase, class II: EW14_0735.
- 5-Methylcytosine => Thymine. 5-Methylcytosine + H2O <=> Thymine + Ammonia (R01411, EC 3.5.4.1). Catalysed by cytosine/creatinine deaminase: EW14_1606.
- 3'-UMP => Uridine. 3'-UMP + H2O <=> Uridine + Orthophosphate (R01877, EC 3.1.3.6). Catalysed by 5'/3'-nucleotidase: EW14_1570.
- 3'-CMP => Cytidine. 3'-CMP + H2O <=> Cytidine + Orthophosphate (R02370, EC 3.1.3.6). Catalysed by 5'/3'-nucleotidase: EW14_1570.

This pathway is Pyrimidine metabolism - Prochlorococcus sp. MIT 0604.
KEGG pathway prc00240
Class: Metabolism > Nucleotide metabolism

[Modules complete in this genome]
- Pyrimidine ribonucleotide biosynthesis, UMP => UDP/UTP,CDP/CTP (M00052)
